Pathway: Citrate cycle (TCA cycle) - Peredibacter sp. HCB2-198
KEGG pathway perd00020
Organism: Peredibacter sp. HCB2-198
Projected from a reference pathway through KEGG orthologs, so not all of it need apply to this organism.
Only part of this genome's gene assignments is listed here.
Class: Metabolism > Carbohydrate metabolism

The citrate cycle (TCA cycle, Krebs cycle) is an important aerobic pathway for the final steps of the oxidation of carbohydrates and fatty acids. The cycle starts with acetyl-CoA, the activated form of acetate, derived from glycolysis and pyruvate oxidation for carbohydrates and from beta oxidation of fatty acids. The two-carbon acetyl group in acetyl-CoA is transferred to the four-carbon compound of oxaloacetate to form the six-carbon compound of citrate. In a series of reactions two carbons in citrate are oxidized to CO2 and the reaction pathway supplies NADH for use in the oxidative phosphorylation and other metabolic processes. The pathway also supplies important precursor metabolites including 2-oxoglutarate. At the end of the cycle the remaining four-carbon part is transformed back to oxaloacetate. According to the genome sequence data, many organisms seem to lack genes for the full cycle, but contain genes for specific segments.

Reactions:
* Enzyme N6-(dihydrolipoyl)lysine <=> Enzyme N6-(lipoyl)lysine. Enzyme N6-(dihydrolipoyl)lysine + NAD+ <=> Enzyme N6-(lipoyl)lysine + NADH + H+ (R07618, EC 1.8.1.4). Catalysed by dihydrolipoyl dehydrogenase: lpdA (ACJVC5_15180), lpdA (ACJVC5_18765).
* Succinyl-CoA <=> Succinate. ATP + Succinate + CoA <=> ADP + Orthophosphate + Succinyl-CoA (R00405, EC 6.2.1.5). Catalysed by succinyl-CoA synthetase alpha subunit: sucD (ACJVC5_09690).
* Fumarate <=> (S)-Malate. (S)-Malate <=> Fumarate + H2O (R01082, EC 4.2.1.2). Catalysed by fumarate hydratase, class II: fumC (ACJVC5_02610).
